PpGpp biosynthesis in Ligilactobacillus salivarius UCC118

Class: Purine metabolism. Proteins placed by automatic annotation (unreviewed entries).

Sub-pathway: ppGpp from GTP
Step 1 of 2: GTP diphosphokinase (EC 2.7.6.5). Genes: relA (LSL_0822, Q1WTY0)
  GTP + ATP = guanosine 3'-diphosphate 5'-triphosphate + AMP [RHEA:22088]

Not placed at a step:
Other members. Genes: LSL_1305 (Q1WSL7)
